Fatty acid biosynthesis in Limnohabitans curvus

Class: Lipid metabolism. Proteins placed by automatic annotation (unreviewed entries).

Member: enoyl-[acyl-carrier-protein] reductase (NADH) (EC 1.3.1.9). Genes: B9Z44_00350 (A0A315EJV1), B9Z44_09870 (A0A315G533)
  a 2,3-saturated acyl-[ACP] + NAD(+) = a (2E)-enoyl-[ACP] + NADH + H(+) [RHEA:10240]
Member: beta-ketoacyl-[acyl-carrier-protein] synthase III (EC 2.3.1.180). Genes: fabH (B9Z44_03975, A0A315ESE7)
  malonyl-[ACP] + acetyl-CoA + H(+) = 3-oxobutanoyl-[ACP] + CO2 + CoA [RHEA:12080]
Member: 3-oxoacyl-[acyl-carrier-protein] reductase (EC 1.1.1.100). Genes: fabG (B9Z44_03965, A0A315ELM8), B9Z44_13755 (A0A315ETF3)
  a (3R)-hydroxyacyl-[ACP] + NADP(+) = a 3-oxoacyl-[ACP] + NADPH + H(+) [RHEA:17397]
Member: beta-ketoacyl-[acyl-carrier-protein] synthase I (EC 2.3.1.41); beta-ketoacyl-[acyl-carrier-protein] synthase II (EC 2.3.1.179). Genes: B9Z44_03955 (A0A315EPQ7)
  a fatty acyl-[ACP] + malonyl-[ACP] + H(+) = a 3-oxoacyl-[ACP] + holo-[ACP] + CO2 [RHEA:22836]
  (9Z)-hexadecenoyl-[ACP] + malonyl-[ACP] + H(+) = 3-oxo-(11Z)-octadecenoyl-[ACP] + holo-[ACP] + CO2 [RHEA:55040]
Other members. Genes: acpP (B9Z44_03960, A0A315ENM7), B9Z44_09440 (A0A315G216)
